Steroid degradation - Xanthomonas cannabis DAR41331
KEGG pathway xcd00984
Organism: Xanthomonas cannabis DAR41331
Genes are placed on KEGG's reference pathway by orthology. The organism may not use every step.
Only part of this genome's gene assignments is listed here.
Class: Metabolism > Xenobiotics biodegradation and metabolism

## Reactions
- 3-[(3aS,4S,5R,7aS)-5-Hydroxy-7a-methyl-1-oxooctahydro-1H-inden-4-yl]-3-oxopropanoyl-CoA => Acetyl-CoA + (3aS,4S,5R,7aS)-5-Hydroxy-7a-methyl-1-oxooctahydro-1H-indene-4-carboxyl-CoA. 3-[(3aS,4S,5R,7aS)-5-Hydroxy-7a-methyl-1-oxooctahydro-1H-inden-4-yl]-3-oxopropanoyl-CoA + CoA <=> (3aS,4S,5R,7aS)-5-Hydroxy-7a-methyl-1-oxooctahydro-1H-indene-4-carboxyl-CoA + Acetyl-CoA (R13479, EC 2.3.1.16). Catalysed by acetyl-CoA acyltransferase: RZV17_10120.
- 9-Carboxy-6-methyl-3,7-dioxononanoyl-CoA => Acetyl-CoA + 7-Carboxy-4-methyl-5-oxoheptanoyl-CoA. 9-Carboxy-6-methyl-3,7-dioxononanoyl-CoA + CoA <=> 7-Carboxy-4-methyl-5-oxoheptanoyl-CoA + Acetyl-CoA (R13483, EC 2.3.1.16). Catalysed by acetyl-CoA acyltransferase: RZV17_10120.
- 3,24-Dioxocholest-4-en-26-oyl-CoA => Propanoyl-CoA + 3-Oxochol-4-en-24-oyl-CoA. 3,24-Dioxocholest-4-en-26-oyl-CoA + CoA <=> 3-Oxochol-4-en-24-oyl-CoA + Propanoyl-CoA (R13467, EC 2.3.1.16). Catalysed by acetyl-CoA acyltransferase: RZV17_10120.
- 3,22-Dioxochol-4-en-24-oyl-CoA => Acetyl-CoA + 3-Oxopregnene-20-carboxyl-CoA. 3,22-Dioxochol-4-en-24-oyl-CoA + CoA <=> 3-Oxopregnene-20-carboxyl-CoA + Acetyl-CoA (R13471, EC 2.3.1.16). Catalysed by acetyl-CoA acyltransferase: RZV17_10120.
